Methane metabolism in Mycobacterium nebraskense
Subsystem of 244292.6 (emmamglass/ProbioticsAndWomensHealth), a genome-scale metabolic model of Mycobacterium nebraskense. It holds 16 reactions and 46 genes.
The model file names no subsystems; reactions are grouped by the subsystem or pathway that their identifiers have in BiGG, VMH, KEGG or MetaCyc, so a group may be only a fragment of its pathway.
Gene identifiers with a prefix, such as myo:OEM_11320, appear to be sequence matches in KEGG and can belong to other species.

1. 5,10-methylenetetrahydromethanopterin:glycine hydroxymethyltransferase (rxn15964_c), EC 2.1.2.-, 2.1.2.1
   H4MPT + L-Serine <-> H2O + Glycine + 5,10-Methylenetetrahydromethanopterin  (cytosol)
   Genes: myo:OEM_11320

2. 5,10-Methylenetetrahydromethanopterin:coenzyme-F420 oxidoreductase (rxn03085_c), EC 1.5.98.2, 1.5.99.11
   Reduced coenzyme F420 + 5,10-Methylenetetrahydromethanopterin <-> Coenzyme F420 + 5-Methyl-H4MPT + H+  (cytosol)
   Genes: haq:DU484_04770 or mchi:AN480_04710 or sti:Sthe_2316 or nev:NTE_01814 or mcj:MCON_2394 or mja:MJ_1534 or mauu:NCTC10437_00266 or mhib:MHIB_00990 or mthn:4412656_03260 or barc:AOA65_0782 or mft:XA26_56620 or mmx:MmarC6_0892 or fal:FRAAL4875 or abai:IMCC26256_111527 or mit:OCO_13230 or npe:Natpe_0251 or psee:FRP1_24510 or mfj:MFLOJ_08070 or mhas:MHAS_00010 or mjh:JH146_0139 or ast:Asulf_02156

3. Hydrogen:Coenzyme F420 Oxidoreductase (rxn06299_c), EC 1.12.98.1
   H+ + Coenzyme F420 + H2 <-> Reduced coenzyme F420  (cytosol)
   Genes: mfs:MFS40622_0493

4. 4-hydroxyphenylpyruvate:5-amino-6-(D-ribitylamino)uracil 4-hydroxybenzyltransferase (rxn16233_c), EC 2.5.1.77
   H2O + 2 S-Adenosyl-L-methionine + p-hydroxyphenylpyruvate + 4--1-D-Ribitylamino-5-aminouracil -> NH3 + 2 L-Methionine + 3 H+ + Oxalate + 2 5'-Deoxyadenosine + 7,8-didemethyl-8-hydroxy-5-deazariboflavin  (cytosol)
   Genes: myo:OEM_12380

5. (2S)-Lactyl-2-Diphospho-5'-Guanosine:7,8-Didemethyl-8-Hydroxy-5-Deazariboflavin Lactylphosphotransferase (rxn16235_c), EC 2.7.8.28
   7,8-didemethyl-8-hydroxy-5-deazariboflavin + lactyl-(2)-diphospho-(5')-guanosine -> 10-[(2S,3S,4R)-5-{[(1S)-1-carboxylatoethyl phosphonato]oxy}-2,3,4-trihydroxypentyl]-8-hydroxy- 2,4-dioxo-2H,3H,4H,10H-pyrimido[4,5-b]quinolin-3-ide + H+ + GMP  (cytosol)
   Genes: mmal:CKJ54_19475

6. L-glutamate:coenzyme F420-0 ligase (GDP-forming) (rxn16236_c), EC 6.3.2.31
   10-[(2S,3S,4R)-5-{[(1S)-1-carboxylatoethyl phosphonato]oxy}-2,3,4-trihydroxypentyl]-8-hydroxy- 2,4-dioxo-2H,3H,4H,10H-pyrimido[4,5-b]quinolin-3-ide + L-Glutamate + GTP -> Coenzyme F420-1 + Phosphate + GDP + H+  (cytosol)
   Genes: rrd:RradSPS_0882 or mit:OCO_40840

7. L-glutamate:coenzyme F420-1 ligase (GDP-forming) (rxn16237_c), EC 6.3.2.34
   Coenzyme F420-1 + L-Glutamate + GTP -> Phosphate + GDP + H+ + Coenzyme F420  (cytosol)
   Genes: rrd:RradSPS_0882 or mit:OCO_40840

8. Fructose-Bisphosphate Aldolase, Putative (rxn31335_c), EC 4.1.2.13
   Glycerone-phosphate + Glyceraldehyde3-phosphate <-> D-fructose-1,6-bisphosphate  (cytosol)
   Genes: mav:MAV_5271 or mmal:CKJ54_22325

9. Fructose-1,6-Bisphosphatase, Putative / D-Fructose-1,6-Bisphosphate 1-Phosphohydrolase, Putative / Fbpase, Putative (rxn31218_c), EC 3.1.3.11
   D-fructose-1,6-bisphosphate + H2O <-> Phosphate + D-fructose-6-phosphate  (cytosol)
   Genes: mpa:MAP_2692

10. Phosphofructokinase (rxn34257_c), EC 2.7.1.11
   ATP + D-fructose-6-phosphate <-> ADP + H+ + D-fructose-1,6-bisphosphate  (cytosol)
   Genes: mkn:MKAN_04160 or mshg:MSG_01565

11. Coenzyme B:coenzyme M:methanophenazine oxidoreductase (rxn03126_c), EC 1.8.98.1
   CoM-S-S-CoB + Dihydromethanophenazine <-> HTP + Methanophenazine + CoM  (cytosol)
   Genes: arac:E0W69_001825

12. Methylamine:L-glutamate N-methyltransferase (rxn01160_c), EC 2.1.1.21
   L-Glutamate + Methanamine <-> N-Methyl-L-glutamate + NH3  (cytosol)
   Genes: tvr:TVD_07390

13. GTP:2-phospho-L-lactate guanylyltransferase (rxn16234_c), EC 2.7.7.68
   (2S)-2-(phosphonatooxy)propanoate + GTP <-> PPi + lactyl-(2)-diphospho-(5')-guanosine  (cytosol)
   Genes: mit:OCO_36520

14. S-FORMYLGLUTATHIONE-HYDROLASE-RXN (rxn38706_c), EC 3.1.2.12
   S-Formylglutathione + H2O <-> GSH + Formate + H+  (cytosol)
   Genes: srd:SD10_06820

15. S-(Hydroxymethyl)Glutathione Synthase (rxn32015_c), EC 4.4.1.22
   Formaldehyde + GSH <-> S-(Hydroxymethyl)glutathione  (cytosol)
   Genes: mamo:A6B35_25035

16. RXN-2962 (rxn38970_c), EC 1.-.-.-, 1.1.1.284
   NAD + S-(Hydroxymethyl)glutathione <-> NADH + H+ + S-Formylglutathione  (cytosol)
   Genes: bts:Btus_1061 or mit:OCO_05980 or gpo:GPOL_c28920 or mchi:AN480_10860 or mdx:BTO20_30845 or msm:MSMEG_6616 or fal:FRAAL5274 or mfj:MFLOJ_41770 or mthn:4412656_03991